Organism: Eutrema salsugineum
Source: PlantRegMap (part 3 of 3)
Method: promoter motif matches that lie in conserved elements or pass the FunTFBS conservation filter

Targets with a motif in a conserved element, continued:
Thhalv10027796m.g, Thhalv10016288m.g, Thhalv10029297m.g, Thhalv10022560m.g, Thhalv10001252m.g, Thhalv10021354m.g, Thhalv10016847m.g, Thhalv10011110m.g, Thhalv10024619m.g, Thhalv10006807m.g, Thhalv10016819m.g, Thhalv10011172m.g, Thhalv10018059m.g, Thhalv10005639m.g, Thhalv10010109m.g, Thhalv10019064m.g, Thhalv10005339m.g, Thhalv10006946m.g, Thhalv10014657m.g, Thhalv10015969m.g, Thhalv10014836m.g, Thhalv10024263m.g, Thhalv10010108m.g, Thhalv10020283m.g, Thhalv10022394m.g,
Thhalv10021691m.g, Thhalv10027257m.g, Thhalv10024381m.g, Thhalv10023695m.g, Thhalv10002872m.g, Thhalv10015479m.g, Thhalv10012456m.g, Thhalv10001632m.g, Thhalv10028638m.g, Thhalv10016740m.g, Thhalv10020337m.g, Thhalv10022430m.g, Thhalv10024618m.g, Thhalv10018964m.g, Thhalv10023651m.g, Thhalv10024806m.g, Thhalv10012451m.g, Thhalv10017124m.g, Thhalv10028253m.g, Thhalv10006506m.g, Thhalv10010443m.g, Thhalv10006853m.g, Thhalv10015675m.g, Thhalv10020471m.g, Thhalv10014215m.g,
Thhalv10026011m.g, Thhalv10014685m.g, Thhalv10024323m.g, Thhalv10014789m.g, Thhalv10021708m.g, Thhalv10003730m.g, Thhalv10001032m.g, Thhalv10027446m.g, Thhalv10021328m.g, Thhalv10012149m.g, Thhalv10013779m.g, Thhalv10003431m.g, Thhalv10024513m.g, Thhalv10014952m.g, Thhalv10028479m.g, Thhalv10025984m.g, Thhalv10000215m.g, Thhalv10027162m.g, Thhalv10005385m.g, Thhalv10005787m.g, Thhalv10002308m.g, Thhalv10024754m.g, Thhalv10016746m.g, Thhalv10021552m.g, Thhalv10012659m.g,
Thhalv10011877m.g, Thhalv10006090m.g, Thhalv10004230m.g, Thhalv10003772m.g, Thhalv10002384m.g, Thhalv10009837m.g, Thhalv10025686m.g, Thhalv10018978m.g, Thhalv10012546m.g, Thhalv10027433m.g, Thhalv10017628m.g, Thhalv10006100m.g, Thhalv10025574m.g, Thhalv10000738m.g, Thhalv10006140m.g, Thhalv10018039m.g, Thhalv10024059m.g, Thhalv10000232m.g, Thhalv10018025m.g, Thhalv10010424m.g, Thhalv10020526m.g, Thhalv10025333m.g, Thhalv10006419m.g, Thhalv10021992m.g, Thhalv10019086m.g,
Thhalv10016218m.g, Thhalv10001791m.g, Thhalv10007896m.g, Thhalv10021406m.g, Thhalv10016582m.g, Thhalv10027280m.g, Thhalv10023078m.g, Thhalv10008007m.g, Thhalv10012505m.g, Thhalv10019945m.g, Thhalv10000032m.g, Thhalv10001623m.g, Thhalv10020955m.g, Thhalv10014209m.g, Thhalv10020108m.g, Thhalv10008880m.g, Thhalv10020890m.g, Thhalv10003923m.g, Thhalv10025554m.g, Thhalv10018916m.g, Thhalv10022277m.g, Thhalv10014258m.g, Thhalv10013106m.g, Thhalv10012884m.g, Thhalv10014726m.g,
Thhalv10013127m.g, Thhalv10012278m.g, Thhalv10010585m.g, Thhalv10027119m.g, Thhalv10011498m.g, Thhalv10021823m.g, Thhalv10007305m.g, Thhalv10010060m.g, Thhalv10011246m.g, Thhalv10019140m.g, Thhalv10013398m.g, Thhalv10028340m.g, Thhalv10025977m.g, Thhalv10026023m.g, Thhalv10000399m.g, Thhalv10028720m.g, Thhalv10001714m.g, Thhalv10026845m.g, Thhalv10021694m.g, Thhalv10021052m.g, Thhalv10004330m.g, Thhalv10026828m.g, Thhalv10010502m.g, Thhalv10021083m.g, Thhalv10011496m.g,
Thhalv10011752m.g, Thhalv10024815m.g, Thhalv10017746m.g, Thhalv10007015m.g, Thhalv10004335m.g, Thhalv10004516m.g, Thhalv10005188m.g, Thhalv10013054m.g, Thhalv10008694m.g, Thhalv10021566m.g, Thhalv10025921m.g, Thhalv10001942m.g, Thhalv10020133m.g, Thhalv10024624m.g, Thhalv10008235m.g, Thhalv10010153m.g, Thhalv10024940m.g, Thhalv10028138m.g, Thhalv10026791m.g, Thhalv10014650m.g, Thhalv10012520m.g, Thhalv10004012m.g, Thhalv10000858m.g, Thhalv10008980m.g, Thhalv10010291m.g,
Thhalv10001784m.g, Thhalv10026127m.g, Thhalv10007435m.g, Thhalv10013061m.g, Thhalv10006715m.g, Thhalv10007051m.g, Thhalv10021838m.g, Thhalv10006316m.g, Thhalv10001545m.g, Thhalv10025282m.g, Thhalv10008564m.g, Thhalv10019659m.g, Thhalv10017471m.g, Thhalv10022259m.g, Thhalv10013242m.g, Thhalv10026466m.g, Thhalv10010457m.g, Thhalv10027571m.g, Thhalv10003270m.g, Thhalv10018234m.g, Thhalv10015571m.g, Thhalv10028663m.g, Thhalv10025454m.g, Thhalv10009090m.g, Thhalv10018461m.g,
Thhalv10018416m.g, Thhalv10027875m.g, Thhalv10009308m.g, Thhalv10014525m.g, Thhalv10022797m.g, Thhalv10003536m.g, Thhalv10013403m.g, Thhalv10025975m.g, Thhalv10018318m.g, Thhalv10013889m.g, Thhalv10007346m.g, Thhalv10005919m.g, Thhalv10021049m.g, Thhalv10004552m.g, Thhalv10010052m.g, Thhalv10019494m.g, Thhalv10026582m.g, Thhalv10027688m.g, Thhalv10018057m.g, Thhalv10023466m.g, Thhalv10015499m.g, Thhalv10013653m.g, Thhalv10004692m.g, Thhalv10013141m.g, Thhalv10018480m.g,
Thhalv10014294m.g, Thhalv10008207m.g, Thhalv10015704m.g, Thhalv10014079m.g, Thhalv10023471m.g, Thhalv10013372m.g, Thhalv10011551m.g, Thhalv10021848m.g, Thhalv10019881m.g, Thhalv10028426m.g, Thhalv10018832m.g, Thhalv10008068m.g, Thhalv10018257m.g, Thhalv10019692m.g, Thhalv10001591m.g, Thhalv10025813m.g, Thhalv10022588m.g, Thhalv10011655m.g, Thhalv10018352m.g, Thhalv10020653m.g, Thhalv10004109m.g, Thhalv10024384m.g, Thhalv10019824m.g, Thhalv10027663m.g, Thhalv10019032m.g,
Thhalv10001517m.g, Thhalv10016016m.g, Thhalv10021537m.g, Thhalv10014640m.g, Thhalv10009663m.g, Thhalv10015138m.g, Thhalv10020671m.g, Thhalv10012647m.g, Thhalv10017011m.g, Thhalv10011502m.g, Thhalv10028824m.g, Thhalv10025301m.g, Thhalv10007023m.g, Thhalv10013013m.g, Thhalv10004794m.g, Thhalv10014945m.g, Thhalv10024316m.g, Thhalv10012902m.g, Thhalv10012472m.g, Thhalv10023983m.g, Thhalv10001341m.g, Thhalv10029425m.g, Thhalv10024235m.g, Thhalv10020685m.g, Thhalv10021048m.g,
Thhalv10015186m.g, Thhalv10013156m.g, Thhalv10008743m.g, Thhalv10002673m.g, Thhalv10011951m.g, Thhalv10021390m.g, Thhalv10016146m.g, Thhalv10022443m.g, Thhalv10015147m.g, Thhalv10025062m.g, Thhalv10014259m.g, Thhalv10020245m.g, Thhalv10004271m.g, Thhalv10024238m.g, Thhalv10024328m.g, Thhalv10021020m.g, Thhalv10011394m.g, Thhalv10019915m.g, Thhalv10017096m.g, Thhalv10022891m.g, Thhalv10028084m.g, Thhalv10014142m.g, Thhalv10006668m.g, Thhalv10000036m.g, Thhalv10024726m.g,
Thhalv10025444m.g, Thhalv10020411m.g, Thhalv10021206m.g, Thhalv10024217m.g, Thhalv10011484m.g, Thhalv10025799m.g, Thhalv10000402m.g, Thhalv10011503m.g, Thhalv10004704m.g, Thhalv10011386m.g, Thhalv10006118m.g, Thhalv10019044m.g, Thhalv10021725m.g, Thhalv10015105m.g, Thhalv10006861m.g, Thhalv10014176m.g, Thhalv10013547m.g, Thhalv10028285m.g, Thhalv10005220m.g, Thhalv10020069m.g, Thhalv10010513m.g, Thhalv10012837m.g, Thhalv10011045m.g, Thhalv10020440m.g, Thhalv10018805m.g,
Thhalv10012882m.g, Thhalv10003733m.g, Thhalv10010186m.g, Thhalv10015297m.g, Thhalv10015670m.g, Thhalv10012782m.g, Thhalv10005095m.g, Thhalv10012736m.g, Thhalv10027900m.g, Thhalv10019938m.g, Thhalv10026579m.g, Thhalv10010453m.g, Thhalv10008197m.g, Thhalv10012958m.g, Thhalv10009332m.g, Thhalv10006093m.g, Thhalv10025926m.g, Thhalv10016827m.g, Thhalv10004376m.g, Thhalv10022018m.g, Thhalv10026207m.g, Thhalv10016810m.g, Thhalv10012946m.g, Thhalv10007749m.g, Thhalv10027869m.g,
Thhalv10010181m.g, Thhalv10021689m.g, Thhalv10025822m.g, Thhalv10024021m.g, Thhalv10016315m.g, Thhalv10004631m.g, Thhalv10013632m.g, Thhalv10015238m.g, Thhalv10009909m.g, Thhalv10027395m.g, Thhalv10014732m.g, Thhalv10027243m.g, Thhalv10008236m.g, Thhalv10024737m.g, Thhalv10023141m.g, Thhalv10005994m.g, Thhalv10020359m.g, Thhalv10000230m.g, Thhalv10013220m.g, Thhalv10015994m.g, Thhalv10007553m.g, Thhalv10019625m.g, Thhalv10010708m.g, Thhalv10003603m.g, Thhalv10016601m.g,
Thhalv10012750m.g, Thhalv10025120m.g, Thhalv10024672m.g, Thhalv10013143m.g, Thhalv10006915m.g, Thhalv10024401m.g, Thhalv10005481m.g, Thhalv10016784m.g, Thhalv10018892m.g, Thhalv10008422m.g, Thhalv10004518m.g, Thhalv10021451m.g, Thhalv10015875m.g, Thhalv10024622m.g, Thhalv10019277m.g, Thhalv10018959m.g, Thhalv10007631m.g, Thhalv10006637m.g, Thhalv10007264m.g, Thhalv10014049m.g, Thhalv10003985m.g, Thhalv10015669m.g, Thhalv10006149m.g, Thhalv10009838m.g, Thhalv10029043m.g,
Thhalv10007402m.g, Thhalv10005611m.g, Thhalv10020002m.g, Thhalv10028892m.g, Thhalv10010808m.g, Thhalv10010434m.g, Thhalv10016563m.g, Thhalv10012702m.g, Thhalv10000042m.g, Thhalv10018260m.g, Thhalv10013594m.g, Thhalv10005015m.g, Thhalv10027352m.g, Thhalv10006092m.g, Thhalv10014212m.g, Thhalv10008213m.g, Thhalv10007707m.g, Thhalv10019445m.g, Thhalv10012686m.g, Thhalv10013872m.g, Thhalv10011199m.g, Thhalv10015937m.g, Thhalv10009197m.g, Thhalv10004200m.g, Thhalv10022066m.g,
Thhalv10007312m.g, Thhalv10027487m.g, Thhalv10006726m.g, Thhalv10027182m.g, Thhalv10025930m.g, Thhalv10003311m.g, Thhalv10013892m.g, Thhalv10007523m.g, Thhalv10026626m.g, Thhalv10020234m.g, Thhalv10004451m.g, Thhalv10003553m.g, Thhalv10018909m.g, Thhalv10017098m.g, Thhalv10008847m.g, Thhalv10026885m.g, Thhalv10001792m.g, Thhalv10024760m.g, Thhalv10011046m.g, Thhalv10016841m.g, Thhalv10013684m.g, Thhalv10006881m.g, Thhalv10024197m.g, Thhalv10000037m.g, Thhalv10020647m.g,
Thhalv10018190m.g, Thhalv10021311m.g, Thhalv10012687m.g, Thhalv10009489m.g, Thhalv10007045m.g, Thhalv10010806m.g, Thhalv10005120m.g, Thhalv10010668m.g, Thhalv10006975m.g, Thhalv10025369m.g, Thhalv10021612m.g, Thhalv10012728m.g, Thhalv10014231m.g, Thhalv10023019m.g, Thhalv10004188m.g, Thhalv10003055m.g, Thhalv10027845m.g, Thhalv10011281m.g, Thhalv10021285m.g, Thhalv10017990m.g, Thhalv10005763m.g, Thhalv10021597m.g, Thhalv10009672m.g, Thhalv10008839m.g, Thhalv10000895m.g,
Thhalv10021930m.g, Thhalv10001424m.g, Thhalv10026103m.g, Thhalv10025119m.g, Thhalv10020852m.g, Thhalv10024825m.g, Thhalv10011632m.g, Thhalv10004644m.g, Thhalv10016580m.g, Thhalv10020193m.g, Thhalv10025070m.g, Thhalv10024984m.g, Thhalv10003756m.g, Thhalv10004449m.g, Thhalv10014659m.g, Thhalv10007195m.g, Thhalv10027703m.g, Thhalv10008346m.g, Thhalv10020190m.g, Thhalv10024645m.g, Thhalv10022216m.g, Thhalv10019904m.g, Thhalv10013081m.g, Thhalv10006704m.g, Thhalv10016832m.g,
Thhalv10020078m.g, Thhalv10029132m.g, Thhalv10003516m.g, Thhalv10011705m.g, Thhalv10016638m.g, Thhalv10023122m.g, Thhalv10021042m.g, Thhalv10013464m.g, Thhalv10028945m.g, Thhalv10025043m.g, Thhalv10003269m.g, Thhalv10022976m.g, Thhalv10029523m.g, Thhalv10013781m.g, Thhalv10012769m.g, Thhalv10020418m.g, Thhalv10025806m.g, Thhalv10004218m.g, Thhalv10008092m.g, Thhalv10012576m.g, Thhalv10021040m.g, Thhalv10001019m.g, Thhalv10007953m.g, Thhalv10019768m.g, Thhalv10022031m.g,
Thhalv10003531m.g, Thhalv10008371m.g, Thhalv10014576m.g, Thhalv10014642m.g, Thhalv10024915m.g, Thhalv10021376m.g, Thhalv10025872m.g, Thhalv10008513m.g, Thhalv10001964m.g, Thhalv10005776m.g, Thhalv10010127m.g, Thhalv10008269m.g, Thhalv10001544m.g, Thhalv10016818m.g, Thhalv10018139m.g, Thhalv10001347m.g, Thhalv10003763m.g, Thhalv10025059m.g, Thhalv10004905m.g, Thhalv10022653m.g, Thhalv10006045m.g, Thhalv10004404m.g, Thhalv10024655m.g, Thhalv10018119m.g, Thhalv10006748m.g,
Thhalv10016723m.g, Thhalv10018760m.g, Thhalv10025399m.g, Thhalv10009120m.g, Thhalv10002415m.g, Thhalv10010270m.g, Thhalv10013675m.g, Thhalv10009723m.g, Thhalv10022793m.g, Thhalv10025486m.g, Thhalv10026441m.g, Thhalv10015371m.g, Thhalv10026564m.g, Thhalv10015251m.g, Thhalv10004938m.g, Thhalv10028445m.g, Thhalv10001543m.g, Thhalv10008078m.g, Thhalv10007475m.g, Thhalv10024846m.g, Thhalv10006430m.g, Thhalv10004894m.g, Thhalv10003624m.g, Thhalv10004458m.g, Thhalv10002503m.g,
Thhalv10016656m.g, Thhalv10005365m.g, Thhalv10020294m.g, Thhalv10018692m.g, Thhalv10014116m.g, Thhalv10017123m.g, Thhalv10003614m.g, Thhalv10006723m.g, Thhalv10024870m.g, Thhalv10018564m.g, Thhalv10020306m.g, Thhalv10010974m.g, Thhalv10003689m.g, Thhalv10023318m.g, Thhalv10016105m.g, Thhalv10006048m.g, Thhalv10027256m.g, Thhalv10005223m.g, Thhalv10019700m.g, Thhalv10013722m.g, Thhalv10008519m.g, Thhalv10015977m.g, Thhalv10002002m.g, Thhalv10008884m.g, Thhalv10024744m.g,
Thhalv10006832m.g, Thhalv10011818m.g, Thhalv10008286m.g, Thhalv10018992m.g, Thhalv10028701m.g, Thhalv10015677m.g, Thhalv10006503m.g, Thhalv10018331m.g, Thhalv10014193m.g, Thhalv10011776m.g, Thhalv10016358m.g, Thhalv10022531m.g, Thhalv10026410m.g, Thhalv10026631m.g, Thhalv10009887m.g, Thhalv10009743m.g, Thhalv10028643m.g, Thhalv10027677m.g, Thhalv10016501m.g, Thhalv10021890m.g, Thhalv10010550m.g, Thhalv10019344m.g, Thhalv10001463m.g, Thhalv10008739m.g, Thhalv10008125m.g,
Thhalv10006197m.g, Thhalv10022784m.g, Thhalv10009916m.g, Thhalv10022081m.g, Thhalv10003083m.g, Thhalv10014388m.g, Thhalv10009598m.g, Thhalv10013818m.g, Thhalv10004163m.g, Thhalv10004127m.g, Thhalv10001684m.g, Thhalv10007629m.g, Thhalv10016662m.g, Thhalv10004643m.g, Thhalv10024632m.g, Thhalv10001022m.g, Thhalv10020419m.g, Thhalv10001519m.g, Thhalv10007769m.g, Thhalv10005132m.g, Thhalv10013602m.g, Thhalv10001557m.g, Thhalv10025756m.g, Thhalv10019980m.g, Thhalv10015593m.g,
Thhalv10020479m.g, Thhalv10007494m.g, Thhalv10004990m.g, Thhalv10017231m.g, Thhalv10012522m.g, Thhalv10018279m.g, Thhalv10013690m.g, Thhalv10019017m.g, Thhalv10015668m.g, Thhalv10022275m.g, Thhalv10016340m.g, Thhalv10023687m.g, Thhalv10026821m.g, Thhalv10012563m.g, Thhalv10006725m.g, Thhalv10005039m.g, Thhalv10004059m.g, Thhalv10027657m.g, Thhalv10007286m.g, Thhalv10024542m.g, Thhalv10021931m.g, Thhalv10003930m.g, Thhalv10000024m.g, Thhalv10006670m.g, Thhalv10008261m.g,
Thhalv10011642m.g, Thhalv10011415m.g, Thhalv10020117m.g, Thhalv10021695m.g, Thhalv10020122m.g, Thhalv10022118m.g, Thhalv10002167m.g, Thhalv10028432m.g, Thhalv10020062m.g, Thhalv10010809m.g, Thhalv10019705m.g, Thhalv10016844m.g, Thhalv10028187m.g, Thhalv10020626m.g, Thhalv10016975m.g, Thhalv10017047m.g, Thhalv10017050m.g, Thhalv10010010m.g, Thhalv10005655m.g, Thhalv10004435m.g, Thhalv10024570m.g, Thhalv10018960m.g, Thhalv10021809m.g, Thhalv10022854m.g, Thhalv10000679m.g,
Thhalv10025024m.g, Thhalv10011170m.g, Thhalv10007952m.g, Thhalv10007551m.g, Thhalv10019693m.g, Thhalv10026387m.g, Thhalv10006654m.g, Thhalv10013468m.g, Thhalv10017161m.g, Thhalv10015701m.g, Thhalv10022049m.g, Thhalv10008982m.g, Thhalv10014644m.g, Thhalv10025869m.g, Thhalv10024642m.g, Thhalv10013109m.g, Thhalv10017642m.g, Thhalv10008921m.g, Thhalv10029201m.g, Thhalv10007328m.g, Thhalv10013294m.g, Thhalv10017458m.g, Thhalv10021895m.g, Thhalv10014668m.g, Thhalv10019932m.g,
Thhalv10001926m.g, Thhalv10024242m.g, Thhalv10016133m.g, Thhalv10024921m.g, Thhalv10002798m.g, Thhalv10013467m.g, Thhalv10009596m.g, Thhalv10006697m.g, Thhalv10006790m.g, Thhalv10029349m.g, Thhalv10020878m.g, Thhalv10006121m.g, Thhalv10001898m.g, Thhalv10000194m.g, Thhalv10019332m.g, Thhalv10001009m.g, Thhalv10008241m.g, Thhalv10007988m.g, Thhalv10002458m.g, Thhalv10008291m.g, Thhalv10007345m.g, Thhalv10001655m.g, Thhalv10024549m.g, Thhalv10004339m.g, Thhalv10028604m.g,
Thhalv10022571m.g, Thhalv10014234m.g, Thhalv10024573m.g, Thhalv10016744m.g, Thhalv10005372m.g, Thhalv10018738m.g, Thhalv10012682m.g, Thhalv10025252m.g, Thhalv10024650m.g, Thhalv10008485m.g, Thhalv10014348m.g, Thhalv10018324m.g, Thhalv10015716m.g, Thhalv10011580m.g, Thhalv10020763m.g, Thhalv10026158m.g, Thhalv10019513m.g, Thhalv10010278m.g, Thhalv10027637m.g, Thhalv10010179m.g, Thhalv10022285m.g, Thhalv10008080m.g, Thhalv10016495m.g, Thhalv10007148m.g, Thhalv10004390m.g,
Thhalv10005964m.g, Thhalv10016282m.g, Thhalv10004628m.g, Thhalv10017497m.g, Thhalv10021521m.g, Thhalv10005616m.g, Thhalv10005106m.g, Thhalv10006929m.g, Thhalv10013119m.g, Thhalv10016592m.g, Thhalv10003133m.g, Thhalv10009456m.g, Thhalv10016263m.g, Thhalv10013511m.g, Thhalv10013616m.g, Thhalv10020777m.g, Thhalv10015150m.g, Thhalv10025781m.g, Thhalv10028562m.g, Thhalv10008614m.g, Thhalv10023118m.g, Thhalv10008800m.g, Thhalv10007001m.g, Thhalv10002128m.g, Thhalv10016630m.g,
Thhalv10013573m.g, Thhalv10019139m.g, Thhalv10010015m.g, Thhalv10026765m.g, Thhalv10011775m.g, Thhalv10007110m.g, Thhalv10008499m.g, Thhalv10002714m.g, Thhalv10027818m.g, Thhalv10000871m.g, Thhalv10008987m.g, Thhalv10005862m.g, Thhalv10018522m.g, Thhalv10013736m.g, Thhalv10024106m.g, Thhalv10022837m.g, Thhalv10016800m.g, Thhalv10001699m.g, Thhalv10013810m.g, Thhalv10020824m.g, Thhalv10010286m.g, Thhalv10025912m.g, Thhalv10024933m.g, Thhalv10006866m.g, Thhalv10013581m.g,
Thhalv10015696m.g, Thhalv10004952m.g, Thhalv10024947m.g, Thhalv10006126m.g, Thhalv10000115m.g, Thhalv10006653m.g, Thhalv10019709m.g, Thhalv10028846m.g, Thhalv10026038m.g, Thhalv10007847m.g, Thhalv10021581m.g, Thhalv10020652m.g, Thhalv10002022m.g, Thhalv10010919m.g, Thhalv10016084m.g, Thhalv10008470m.g, Thhalv10015292m.g, Thhalv10017083m.g, Thhalv10014204m.g, Thhalv10021124m.g, Thhalv10008871m.g, Thhalv10015234m.g, Thhalv10017567m.g, Thhalv10023209m.g, Thhalv10018032m.g,
Thhalv10001029m.g, Thhalv10025438m.g, Thhalv10015324m.g, Thhalv10020277m.g, Thhalv10020885m.g, Thhalv10002428m.g, Thhalv10028539m.g, Thhalv10027628m.g, Thhalv10025359m.g, Thhalv10018588m.g, Thhalv10003561m.g, Thhalv10010135m.g, Thhalv10012438m.g, Thhalv10026108m.g, Thhalv10017027m.g, Thhalv10014270m.g, Thhalv10013048m.g, Thhalv10007202m.g, Thhalv10017984m.g, Thhalv10007751m.g, Thhalv10022660m.g, Thhalv10002438m.g, Thhalv10021466m.g, Thhalv10013708m.g, Thhalv10007077m.g,
Thhalv10027731m.g, Thhalv10028679m.g, Thhalv10025929m.g, Thhalv10001503m.g, Thhalv10001286m.g, Thhalv10005774m.g, Thhalv10011820m.g, Thhalv10006263m.g, Thhalv10013849m.g, Thhalv10018759m.g, Thhalv10004743m.g, Thhalv10013831m.g, Thhalv10013631m.g, Thhalv10027272m.g, Thhalv10002513m.g, Thhalv10013345m.g, Thhalv10001794m.g, Thhalv10013250m.g, Thhalv10000439m.g, Thhalv10023367m.g, Thhalv10015170m.g, Thhalv10010925m.g, Thhalv10001491m.g, Thhalv10024275m.g, Thhalv10014638m.g,
Thhalv10009638m.g, Thhalv10012705m.g, Thhalv10021302m.g, Thhalv10008548m.g, Thhalv10004540m.g, Thhalv10013018m.g, Thhalv10002448m.g, Thhalv10013896m.g, Thhalv10002616m.g, Thhalv10028574m.g, Thhalv10026470m.g, Thhalv10015481m.g, Thhalv10009849m.g, Thhalv10007038m.g, Thhalv10012748m.g, Thhalv10005310m.g, Thhalv10008047m.g, Thhalv10012004m.g, Thhalv10005043m.g, Thhalv10023520m.g, Thhalv10026133m.g, Thhalv10005156m.g, Thhalv10017687m.g, Thhalv10003767m.g, Thhalv10020130m.g,
Thhalv10021932m.g, Thhalv10000739m.g, Thhalv10006505m.g, Thhalv10023194m.g, Thhalv10025675m.g, Thhalv10008289m.g, Thhalv10015019m.g, Thhalv10008290m.g, Thhalv10000839m.g, Thhalv10016972m.g, Thhalv10017507m.g, Thhalv10006794m.g, Thhalv10004184m.g, Thhalv10021665m.g, Thhalv10017040m.g, Thhalv10000197m.g, Thhalv10007185m.g, Thhalv10026472m.g, Thhalv10013828m.g, Thhalv10021828m.g, Thhalv10026939m.g, Thhalv10012723m.g, Thhalv10009167m.g, Thhalv10023066m.g, Thhalv10003855m.g,
Thhalv10016124m.g, Thhalv10019058m.g, Thhalv10023549m.g, Thhalv10012718m.g, Thhalv10021102m.g, Thhalv10028524m.g, Thhalv10024369m.g, Thhalv10010266m.g, Thhalv10028645m.g, Thhalv10008586m.g, Thhalv10020278m.g, Thhalv10019695m.g, Thhalv10009878m.g, Thhalv10016430m.g, Thhalv10019115m.g, Thhalv10000128m.g, Thhalv10010782m.g, Thhalv10018658m.g, Thhalv10027253m.g, Thhalv10012799m.g, Thhalv10015744m.g, Thhalv10015800m.g, Thhalv10018747m.g, Thhalv10015552m.g, Thhalv10028840m.g,
Thhalv10013676m.g, Thhalv10011268m.g, Thhalv10015612m.g, Thhalv10017169m.g, Thhalv10027682m.g, Thhalv10020102m.g, Thhalv10021205m.g, Thhalv10004092m.g, Thhalv10022193m.g, Thhalv10013161m.g, Thhalv10000174m.g, Thhalv10021767m.g, Thhalv10027871m.g, Thhalv10025575m.g, Thhalv10018094m.g, Thhalv10006912m.g, Thhalv10002669m.g, Thhalv10024498m.g, Thhalv10017917m.g, Thhalv10016325m.g, Thhalv10026561m.g, Thhalv10019648m.g, Thhalv10009015m.g, Thhalv10017074m.g, Thhalv10028871m.g,
Thhalv10012941m.g, Thhalv10011423m.g, Thhalv10007652m.g, Thhalv10014520m.g, Thhalv10021990m.g, Thhalv10016988m.g, Thhalv10004094m.g, Thhalv10012668m.g, Thhalv10022047m.g, Thhalv10025798m.g, Thhalv10005868m.g, Thhalv10028589m.g, Thhalv10009348m.g, Thhalv10004341m.g, Thhalv10007804m.g, Thhalv10027086m.g, Thhalv10014877m.g, Thhalv10022971m.g, Thhalv10024296m.g, Thhalv10025855m.g, Thhalv10006549m.g, Thhalv10018446m.g, Thhalv10013493m.g, Thhalv10012771m.g, Thhalv10011416m.g,
Thhalv10001611m.g, Thhalv10020178m.g, Thhalv10010046m.g, Thhalv10016169m.g, Thhalv10011230m.g, Thhalv10018168m.g, Thhalv10000780m.g, Thhalv10005359m.g, Thhalv10014666m.g, Thhalv10017008m.g, Thhalv10003969m.g, Thhalv10013459m.g, Thhalv10016870m.g, Thhalv10008143m.g, Thhalv10018235m.g, Thhalv10010721m.g, Thhalv10019143m.g, Thhalv10027298m.g, Thhalv10029314m.g, Thhalv10004876m.g, Thhalv10024762m.g, Thhalv10021321m.g, Thhalv10004925m.g, Thhalv10026423m.g, Thhalv10027224m.g,
Thhalv10010124m.g, Thhalv10000296m.g, Thhalv10014025m.g, Thhalv10007562m.g, Thhalv10016893m.g, Thhalv10026448m.g, Thhalv10025652m.g, Thhalv10009108m.g, Thhalv10021721m.g, Thhalv10019857m.g, Thhalv10001939m.g, Thhalv10023007m.g, Thhalv10001012m.g, Thhalv10002631m.g

Regulon: Thhalv10001632m.g targets
